Organism: Pisum sativum
Source: MapMan bin assignment (PLAZA 5.0)

Genes assigned to this bin (7):
Psat4g191720 Psat5g014640 Psat6g005600 Psat4g096720 Psat0s133g0120 Psat5g222400 Psat2g157000

MapMan bin: RNA biosynthesis > transcriptional regulation > transcription factor (SRS)
Identifier: 15.5.45
Parent bin: RNA biosynthesis > transcriptional regulation
